D-myo-inositol-5-phosphate metabolism

Organism: Zea mays Il14H
Source: MaizeGDB_E2P2_Il14H E2P2 pathway table (computationally predicted pathway/genome database)

Reaction steps:
1. a 1-phosphatidyl-1D-myo-inositol 4,5-bisphosphate + H2O => a 1-phosphatidyl-1D-myo-inositol 5-phosphate + phosphate (EC 3.1.3.78; RXN-9779)
   no enzyme is linked to this step in the database
   follows step 3
2. 1-phosphatidyl-1D-myo-inositol 3,5-bisphosphate + H2O => a 1-phosphatidyl-1D-myo-inositol 5-phosphate + phosphate (EC 3.1.3.95; RXN-10958)
   enzyme: phosphatidylinositol-3,5-bisphosphate 3-phosphatase, encoded by Zm00028ab040190, Zm00028ab222080
3. a 1-phosphatidyl-1D-myo-inositol 5-phosphate + ATP => a 1-phosphatidyl-1D-myo-inositol 4,5-bisphosphate + ADP + H+ (EC 2.7.1.149; 2.7.1.149-RXN)
   no enzyme is linked to this step in the database
   follows step 1
4. a 1-phosphatidyl-1D-myo-inositol 4,5-bisphosphate + H2O => a 1,2-diacyl-sn-glycerol + D-myo-inositol (1,4,5)-trisphosphate + H+ (EC 3.1.4.11; 3.1.4.11-RXN)
   enzyme: phosphoinositide phospholipase C, encoded by Zm00028ab013690, Zm00028ab114190, Zm00028ab235490, Zm00028ab235500, Zm00028ab404350

Genes (7): Zm00028ab040190, Zm00028ab222080, Zm00028ab013690, Zm00028ab114190, Zm00028ab235490, Zm00028ab235500, Zm00028ab404350

Identifier: PWY-6367
Pathway class: Cyclitol Biosynthesis; Phospholipid Biosynthesis
Linked pathways: 1-phosphatidyl-1D-myo-inositol 3,5-bisphosphate -> 3-phosphoinositide biosynthesis; D-myo-inositol (1,4,5)-trisphosphate -> D-myo-inositol (1,4,5)-trisphosphate degradation -> D-myo-inositol (1,3,4)-trisphosphate biosynthesis
Evidence in the reference record: experimental
References: PMID 18774718

Summary (from the reference record of this pathway):
General Background myo-Inositol-containing phospholipids play an important role in the control of cellular functions within eukaryotic cells, being part of the intracellular signal transductions pathways from various regulators, including hormones, neurotransmitters, growth factors, and serum [PMID 164246]. When these regulators interact with their receptors in cell membranes, they induce the hydrolysis of certain phosphoinositides to produce second messenger molecules. phosphatidylinositol 5-phosphate was discovered in 1997 in mammalian fibroblasts as a source for phosphatidylinositol 4,5-bisphosphate [PMID 9367159], and is still considered the least-characterized member of the phosphoinositol family. It is believed to play a role as a regulator of membrane trafficking [PMID 18774718]. The best established pathway for the synthesis of phosphatidylinositol 5-phosphate is the dephosphorylation of 1-phosphatidyl-1D-myo-inositol 3,5-bisphosphate, catalyzed by a number of myotubularin-related phosphatases, such as MTMR3 [PMID 11676921] and MTMR14 [PMID 17008356]. Another source for the compound is the removal of the 4-phosphate group from a 1-phosphatidyl-1D-myo-inositol 4,5-bisphosphate by either of two dedicated phsphatases, encoded by TMEM55A and TMEM55B [PMID 16365287]. It has been shown that phosphatidylinositol 5-phosphate is phosphorylated to a 1-phosphatidyl-1D-myo-inositol 4,5-bisphosphate by phosphatidylinositol-5-phosphate 4-kinase, encoded by PIP4K2A [PMID 9367159]. However, the concentration of phosphatidylinositol 5-phosphate in the cell is very low (about 2% of phosphatidylinositol 4-phosphate), and thus it is unlikely that its main role is as a source of a 1-phosphatidyl-1D-myo-inositol 4,5-bisphosphate biosynthesis. However, the exact role of this compound in the cell is still unknown.
